Organism: Homo sapiens
Evidence: text mining, prediction, high-throughput screens or automatic expansion of pathway diagrams; not curated as such by hand

Text-mined or predicted regulation:
- NFE2L2 (Nuclear factor erythroid 2-related factor 2) induces transcription of [this gene product] [ExTRI, HOCOMOCO, JASPAR, ReMap, DoRothEA confidence C; PMID 12370194, 12947090, 14585973, 14960151, 15122755, 16000310, 16092930, 16449638, 16951197, 17462537, 17636022, 17822677, 17925401, 18785192, 19633057, 20089859, 20354764, 20416283, 20460467, 20600948, 21638050, 21926171, 22275372, 22547061, 22549716, 23347118, 23382044, 23633659, 23801334, 23943804, 24102512, 24307696, 24503931, 24580727, 25337579]
- DNMT3A (DNA (cytosine-5)-methyltransferase 3A) induces transcription of [this gene product] [ExTRI; PMID 24525405]
- DNMT3B (DNA (cytosine-5)-methyltransferase 3B) induces transcription of [this gene product] [ExTRI; PMID 24525405]
- NFKB1 complex induces transcription of [this gene product] [ExTRI; PMID 20416283]
- NFKB1+NFKB2 complex induces transcription of [this gene product] [ExTRI; PMID 20416283]
- NFKB1+REL complex induces transcription of [this gene product] [ExTRI; PMID 20416283]
- NFKB1+RELA complex induces transcription of [this gene product] [ExTRI; PMID 20416283]
- NFKB1+RELB complex induces transcription of [this gene product] [ExTRI; PMID 20416283]
- NFKB2 complex induces transcription of [this gene product] [ExTRI; PMID 20416283]
- NFKB2+REL complex induces transcription of [this gene product] [ExTRI; PMID 20416283]
- NFKB2+RELA complex induces transcription of [this gene product] [ExTRI; PMID 20416283]
- NFKB2+RELB complex induces transcription of [this gene product] [ExTRI; PMID 20416283]
- REL complex induces transcription of [this gene product] [ExTRI; PMID 20416283]
- RELA complex induces transcription of [this gene product] [ExTRI; PMID 20416283]
- RELA (Transcription factor p65) induces transcription of [this gene product] [ExTRI; PMID 20416283]
- RELA+RELB complex induces transcription of [this gene product] [ExTRI; PMID 20416283]
- RELB complex induces transcription of [this gene product] [ExTRI; PMID 20416283]
- REL+RELA complex induces transcription of [this gene product] [ExTRI; PMID 20416283]
- REL+RELB complex induces transcription of [this gene product] [ExTRI; PMID 20416283]
- SP1 (Transcription factor Sp1) induces transcription of [this gene product] [ExTRI; PMID 23047008]
- SPI1 (Transcription factor PU.1) induces transcription of [this gene product] [ExTRI; PMID 15379550]
- TET1 (Methylcytosine dioxygenase TET1) induces transcription of [this gene product] [ExTRI; PMID 24525405]
- TP53 (Cellular tumor antigen p53) induces transcription of [this gene product] [ExTRI; PMID 18856068]
- Transcription factors without a cited paper, each regulates transcription of [this gene product]: CEBPA, E2F1, EGR1, ETS1, FOS, FOXA1, FOXP1, GATA3, STAT1, TFAP2C [PAZAR, DoRothEA confidence D]; CTCF, E2F4 [ARACNe-GTEx, PAZAR, DoRothEA confidence D]; CTCFL, IRF2, IRF9, MBD2, MBD3, TFAP2A, TFDP1, THAP1, ZFX, ZNF740 [ReMap, DoRothEA confidence D]; E2F6, MYC [ENCODE-proximal]; EP300 [ENCODE-distal]; ESR1 [ENCODE-proximal, PAZAR, DoRothEA confidence D]; RARA [HOCOMOCO, ReMap, DoRothEA confidence C]; ZNF384 [ARACNe-GTEx, ReMap, DoRothEA confidence C]

Target: KEAP1
Identifier: Q14145
Protein name: Kelch-like ECH-associated protein 1